Chondroitin sulfate biosynthesis in Peromyscus maniculatus bairdii

Class: Glycan metabolism. Proteins placed by automatic annotation (unreviewed entries).

Member: protein xylosyltransferase (EC 2.4.2.26). Genes: Xylt2 (A0A6I9L2Q4), ENSPEMG00000010054.2 (A0A8C8TDL4)
  L-seryl-[protein] + UDP-alpha-D-xylose = 3-O-(beta-D-xylosyl)-L-seryl-[protein] + UDP + H(+) [RHEA:50192]
